Organism: Helicobacter cholecystus. Proteins placed by automatic annotation (unreviewed entries).

Sub-pathway: D-glyceraldehyde 3-phosphate and beta-D-fructose 6-phosphate from D-ribose 5-phosphate and D-xylulose 5-phosphate (non-oxidative stage)
Step 2 of 3: transaldolase (EC 2.2.1.2). Genes: tal (CQA62_02745, A0A3D8IX03)
  D-sedoheptulose 7-phosphate + D-glyceraldehyde 3-phosphate = D-erythrose 4-phosphate + beta-D-fructose 6-phosphate [RHEA:17053]

Pathway: pentose phosphate pathway (carbohydrate degradation) in Helicobacter cholecystus.
